GMP biosynthesis in Microbacterium sediminis

Class: Purine metabolism. Proteins placed by automatic annotation (unreviewed entries).

Sub-pathway: GMP from XMP (L-Gln route)
Step 1 of 1: GMP synthase (glutamine-hydrolyzing) (EC 6.3.5.2). Genes: guaA (A7J15_03300, A0A1B9NDB5)
  XMP + L-glutamine + ATP + H2O = GMP + L-glutamate + AMP + diphosphate + 2 H(+) [RHEA:11680]
